A KEGG organism pathway
Organism: Propioniciclava soli (Prokaryotes > Bacteria > Actinomycetota > Propioniciclava)
Derived from the reference map by orthology, which does not show that the pathway is active here.
Only part of this genome's gene assignments is listed here.

Genes:
* PCC79_04295: beta-N-acetylhexosaminidase [K12373; EC 3.2.1.52]

This pathway is Other glycan degradation - Propioniciclava soli.
KEGG pathway psoi00511
Class: Metabolism > Glycan biosynthesis and metabolism
